One subsystem of EMBL GEMs Tistrella mobilis KA081020 065, a genome-scale metabolic model of Tistrella mobilis KA081020 065: 3 reactions and 2 genes.
The model file names no subsystems; reactions are grouped by the subsystem or pathway that their identifiers have in BiGG, VMH, KEGG or MetaCyc, so a group may be only a fragment of its pathway.

- FMN + H+ + Nicotinamide adenine dinucleotide phosphate - reduced → Nicotinamide adenine dinucleotide phosphate + Flavin mononucleotide reduced in the cytosol. FMN reductase  NADPH dependent, encoded by WP_081598985.1.
- 4 H+ [cytosol] + 0.5 O2 [cytosol] + Menaquinol 7 [cytosol] → H2O [cytosol] + 4 H+ [extracellular space] + Menaquinone 7 [cytosol]. Menauinol oxidase  72 protons, no gene assigned.
- H+ + Nicotinamide adenine dinucleotide - reduced + Menaquinone 7 → Nicotinamide adenine dinucleotide + Menaquinol 7 in the cytosol. NADH dehydrogenase  Menaquinone 7  no proton, encoded by WP_014748056.1.

Subsystem: Membrane bioenergetics